5-phospho-alpha-D-ribose 1-diphosphate biosynthesis in Marilutibacter penaei

Class: Metabolic intermediate biosynthesis. Proteins placed by automatic annotation (unreviewed entries).

Sub-pathway: 5-phospho-alpha-D-ribose 1-diphosphate from D-ribose 5-phosphate (route I)
Step 1 of 1: ribose-phosphate diphosphokinase (EC 2.7.6.1). Genes: prs (H4F99_07855, A0A7W3U3S2)
  D-ribose 5-phosphate + ATP = 5-phospho-alpha-D-ribose 1-diphosphate + AMP + H(+) [RHEA:15609]
